CTP biosynthesis via de novo pathway in Angomonas deanei

Class: Pyrimidine metabolism. Proteins placed by automatic annotation (unreviewed entries).

Sub-pathway: CTP from UDP
Step 2 of 2: CTP synthase (glutamine hydrolyzing) (EC 6.3.4.2). Genes: ADEAN_000271400 (A0A7G2C6P8)
  UTP + L-glutamine + ATP + H2O = CTP + L-glutamate + ADP + phosphate + 2 H(+) [RHEA:26426]
